Terpenoid backbone biosynthesis in uncultured Clostridiales bacterium RUG798 (metagenomic species pangenome msp_0682)
Subsystem of Gut microbiome atlas model msp_0682, a genome-scale metabolic model of uncultured Clostridiales bacterium RUG798 (metagenomic species pangenome msp_0682). It holds 16 reactions.
The model file names no subsystems; reactions are grouped by the subsystem or pathway that their identifiers have in BiGG, VMH, KEGG or MetaCyc, so a group may be only a fragment of its pathway.

1. (R)-Mevalonate:NAD+ oxidoreductase (CoA-acetylating), EC 1.1.1.88
   2 NAD + CoA + Mevalonic acid <-> 2 NADH + 2 H+ + HMG-CoA  (cytosol)

2. ATP:(R)-5-phosphomevalonate phosphotransferase, EC 2.7.4.2
   ATP + 5-phosphomevalonate <-> ADP + 5-diphosphomevalonate  (cytosol)

3. ATP:(R)-5-diphosphomevalonate carboxy-lyase (dehydrating), EC 4.1.1.33
   ATP + 5-diphosphomevalonate -> ADP + Phosphate + CO2 + Isopentenyldiphosphate  (cytosol)

4. Isopentenyl-diphosphate delta3-delta2-isomerase, EC 5.3.3.2
   Isopentenyldiphosphate <-> DMAPP  (cytosol)

5. Dimethylallyl-diphosphate:isopentenyl-diphosphate, EC 2.5.1.1, 2.5.1.10, 2.5.1.29
   Isopentenyldiphosphate + DMAPP -> PPi + Geranyldiphosphate  (cytosol)

6. Geranyl-diphosphate:isopentenyl-diphosphate geranyltrans-transferase, EC 2.5.1.1, 2.5.1.10, 2.5.1.29
   Isopentenyldiphosphate + Geranyldiphosphate -> PPi + Farnesyldiphosphate  (cytosol)

7. trans,trans-Farnesyl-diphosphate:isopentenyl-diphosphate, EC 2.5.1.29
   Isopentenyldiphosphate + Farnesyldiphosphate -> PPi + Geranylgeranyl diphosphate  (cytosol)

8. decaprenyl synthase, EC 2.5.1.91
   7 Isopentenyldiphosphate + Farnesyldiphosphate -> 7 PPi + all trans Decaprenyl diphosphate  (cytosol)

9. di-trans,poly-cis-Decaprenyl-diphosphate:isopentenyl-diphosphate, EC 2.5.1.31
   7 Isopentenyldiphosphate + trans,trans,cis-Geranylgeranyl diphosphate -> 7 PPi + Bactoprenyl diphosphate  (cytosol)

10. CTP: 2-C-Methyl-D-erythritol 4-phosphate cytidylyltransferase, EC 2.7.7.60
   CTP + 2-C-methyl-D-erythritol4-phosphate <-> PPi + 4--cytidine5-diphospho-2-C-methyl-D-erythritol  (cytosol)

11. ATP: 4-(Cytidine 5'-diphospho)-2-C-methyl-D-erythritol, EC 2.7.1.148
   ATP + 4--cytidine5-diphospho-2-C-methyl-D-erythritol <-> ADP + 2-phospho-4--cytidine5-diphospho-2-C-methyl-D-erythritol  (cytosol)

12. 2-Phospho-4-(cytidine 5'-diphospho)-2-C-methyl-D-erythritol, EC 4.6.1.12
   CMP + 2-C-methyl-D-erythritol2-4-cyclodiphosphate -> 2-phospho-4--cytidine5-diphospho-2-C-methyl-D-erythritol  (cytosol)

13. 1-Deoxy-D-xylulose-5-phosphate isomeroreductase, EC 1.1.1.267
   NADP + 2-C-methyl-D-erythritol4-phosphate <-> NADPH + H+ + 1-deoxy-D-xylulose5-phosphate  (cytosol)

14. (E)-4-hydroxy-3-methylbut-2-en-1-yl-diphosphate:oxidized ferredoxinoxidoreductase (hydrating), EC 1.17.7.1
   2-C-methyl-D-erythritol2-4-cyclodiphosphate + 2 Reducedferredoxin <-> H2O + 1-Hydroxy-2-methyl-2-butenyl 4-diphosphate + 2 Oxidizedferredoxin  (cytosol)

15. isopentenyl-diphosphate:NAD(P)+ oxidoreductase, EC 1.17.1.2
   NADPH + H+ + 1-Hydroxy-2-methyl-2-butenyl 4-diphosphate -> H2O + NADP + Isopentenyldiphosphate  (cytosol)

16. 1-hydroxy-2-methyl-2-(E)-butenyl 4-diphosphate reductase (dmpp), EC 1.17.1.2
   NADH + H+ + 1-Hydroxy-2-methyl-2-butenyl 4-diphosphate -> H2O + NAD + DMAPP  (cytosol)